One subsystem of AGORA2 Photorhabdus luminescens H1 H1 C1, a genome-scale metabolic model of Photorhabdus luminescens H1 H1 C1, version 2.01: 11 reactions and 10 genes.
Reactions are grouped by the subsystem they have in other AGORA2 strains.

1. 3-methyl-2-oxobutanoate hydroxymethyltransferase, EC 2.1.2.11
   3-methyl-2-oxobutanoate + H2O + 5,10-Methylenetetrahydrofolate -> 2-Dehydropantoate + 5,6,7,8-Tetrahydrofolate  (cytoplasm)
   Genes: C6H66_RS19755

2. 2 dehydropantoate 2 reductase, EC 1.1.1.169
   2-Dehydropantoate + H+ + NADPH <-> NADP+ + (R)-Pantoate  (cytoplasm)
   Genes: C6H66_RS04625 or C6H66_RS00185

3. pantothenate synthase, EC 6.3.2.1
   beta-alanine + ATP + (R)-Pantoate -> AMP + H+ + (R)-Pantothenate + Diphosphate  (cytoplasm)
   Genes: C6H66_RS19760

4. Pantothenate Kinase, EC 2.7.1.33
   ATP + (R)-Pantothenate -> D-4-Phosphopantothenate + ADP + H+  (cytoplasm)
   Genes: C6H66_RS23005

5. Phosphopantothenate-Cysteine Ligase, EC 6.3.2.-, 6.3.2.5
   D-4-Phosphopantothenate + ATP + L-cysteine -> N-((R)-4-Phosphopantothenoyl)-L-cysteine + AMP + H+ + Diphosphate  (cytoplasm)
   Genes: C6H66_RS02690

6. Phosphopantothenoylcysteine Decarboxylase, EC 4.1.1.36
   N-((R)-4-Phosphopantothenoyl)-L-cysteine + H+ -> CO2 + Pantetheine 4-phosphate  (cytoplasm)
   Genes: C6H66_RS02690 and C6H66_RS02690

7. Phosphopantetheine Adenylyltransferase (Ec 2.7.7.3)
   ATP + H+ + Pantetheine 4-phosphate -> Dephospho-CoA + Diphosphate  (cytoplasm)
   Genes: C6H66_RS02635

8. Dephospho Coenzyme A Kinase, EC 2.7.1.24
   ATP + Dephospho-CoA -> ADP + CoA + H+  (cytoplasm)
   Genes: C6H66_RS17875

9. (R)-4-Phosphopantothenate:L-Cysteine Ligase Ec:6.3.2.5
   D-4-Phosphopantothenate + CTP + L-cysteine -> N-((R)-4-Phosphopantothenoyl)-L-cysteine + CMP + H+ + Diphosphate  (cytoplasm)
   Genes: C6H66_RS02690

10. acyl-carrier protein synthase, EC 2.7.8.7
   apoprotein + CoA -> acyl carrier protein + H+ + adenosine 3,5-bismonophosphate(4-)  (cytoplasm)
   Genes: C6H66_RS11650

11. [acyl-carrier-protein] phosphodiesterase, EC 3.1.4.14
   acyl carrier protein + H2O -> apoprotein + H+ + Pantetheine 4-phosphate  (cytoplasm)
   Genes: C6H66_RS00090

Subsystem: CoA synthesis